EMBL GEMs Massilia alkalitolerans DSM 17462: Glycine, serine, alanine, and threonine metabolism
Organism: Massilia alkalitolerans DSM 17462
4 reactions and 5 genes.
The model file names no subsystems; reactions are grouped by the subsystem or pathway that their identifiers have in BiGG, VMH, KEGG or MetaCyc, so a group may be only a fragment of its pathway.

1. Glycine C acetyltransferase  irreversible, EC 2.3.1.37
   L-2-Amino-3-oxobutanoate + CoA → Acetyl-CoA + Glycine  (cytosol)
   Genes: WP_027864190.1

2. HSDx, EC 1.1.1.3
   L-Homoserine + NAD+ ⇌ L-Aspartate 4-semialdehyde + H+ + NADH  (cytosol)
   Genes: WP_027866769.1

3. L-allo-Threonine Aldolase, EC 4.1.2.5
   L-Allo-threonine → Acetaldehyde + Glycine  (cytosol)
   Genes: WP_027866182.1 or WP_027867674.1 or WP_036215642.1

4. Threonine aldolase, EC 4.1.2.5
   L-Threonine → Acetaldehyde + Glycine  (cytosol)
   Genes: WP_027866182.1 or WP_027867674.1 or WP_036215642.1